Gut microbiome atlas model msp_1215: genome-scale metabolic model of unclassified Porphyromonas (metagenomic species pangenome msp_1215)
An automatically built model of a metagenomic species pangenome from the Human Gut Microbiome Atlas. It has no gene rules.

The model has 1281 reactions, 1303 metabolites and 0 genes. Metabolites by compartment: cytosol 1171, boundary 131, extracellularC 1.
The model file names no subsystems; reactions are grouped by the subsystem or pathway that their identifiers have in BiGG, VMH, KEGG or MetaCyc, so a group may be only a fragment of its pathway.

Subsystems (reactions, genes):
- Reactions with no subsystem: 366, 0
- Transport: 143, 0
- Exchange and demand reactions: 123, 0
- Purine metabolism: 55, 0
- Pyrimidine metabolism: 41, 0
- Fatty acid biosynthesis: 34, 0
- Porphyrin and chlorophyll metabolism: 31, 0
- Aminoacyl-tRNA biosynthesis: 18, 0
- Nicotinate and nicotinamide metabolism: 17, 0
- One carbon pool by folate: 17, 0
- Starch and sucrose metabolism: 16, 0
- Terpenoid backbone biosynthesis: 16, 0
- Glycine, serine and threonine metabolism: 15, 0
- Ubiquinone and other terpenoid-quinone biosynthesis: 15, 0
- Glycolysis / Gluconeogenesis: 14, 0
- Cysteine and methionine metabolism: 13, 0
- Pantothenate and CoA biosynthesis: 12, 0
- Folate biosynthesis: 12, 0
- Phenylalanine, tyrosine and tryptophan biosynthesis: 12, 0
- Lysine biosynthesis: 11, 0
- Thiamine metabolism: 11, 0
- Vitamin B6 metabolism: 10, 0
- Pentose phosphate pathway: 10, 0
- Amino sugar and nucleotide sugar metabolism: 9, 0
- Fatty Acid Degradation: 9, 0
- Drug metabolism - other enzymes: 9, 0
- Riboflavin metabolism: 8, 0
- Alanine, aspartate and glutamate metabolism: 8, 0
- Valine, leucine and isoleucine degradation: 8, 0
- Glycerophospholipid metabolism: 8, 0
- Histidine metabolism: 8, 0
- Lipopolysaccharide biosynthesis: 8, 0
- Peptidoglycan biosynthesis: 8, 0
- Pyruvate metabolism: 7, 0
- Citrate cycle (TCA cycle): 7, 0
- Arginine and proline metabolism: 7, 0
- Fructose and mannose metabolism: 7, 0
- Glycerolipid metabolism: 7, 0
- Galactose metabolism: 6, 0
- Streptomycin biosynthesis: 6, 0
- Lysine degradation: 6, 0
- Butanoate metabolism: 6, 0
- Valine, leucine and isoleucine biosynthesis: 6, 0
- Phenylalanine metabolism: 5, 0
- Glutathione metabolism: 5, 0
- Glyoxylate and dicarboxylate metabolism: 5, 0
- Primary bile acid biosynthesis: 5, 0
- Pentose and glucuronate interconversions: 4, 0
- Methane metabolism: 4, 0
- Propanoate metabolism: 4, 0
- Tyrosine metabolism: 4, 0
- D-Glutamine and D-glutamate metabolism: 3, 0
- beta-Alanine metabolism: 3, 0
- Sulfur metabolism: 3, 0
- Inositol phosphate metabolism: 3, 0
- Biotin metabolism: 3, 0
- Selenocompound metabolism: 3, 0
- alpha-Linolenic acid metabolism: 3, 0
- Nitrotoluene degradation: 3, 0
- Nitrogen metabolism: 2, 0
- C5-Branched dibasic acid metabolism: 2, 0
- Taurine and hypotaurine metabolism: 2, 0
- D-Alanine metabolism: 2, 0
- Carbon fixation in photosynthetic organisms: 2, 0
- Benzoate degradation: 2, 0
- Cyanoamino acid metabolism: 2, 0
- Phenylpropanoid biosynthesis: 2, 0
- Aminobenzoate degradation: 2, 0
- Butirosin and neomycin biosynthesis: 2, 0
- Naphthalene degradation: 2, 0
- Arachidonic acid metabolism: 2, 0
- Lipoic acid metabolism: 2, 0
- Chloroalkane and chloroalkene degradation: 2, 0
- pyruvate fermentation to acetate and lactate I: 1, 0
- superoxide radicals degradation: 1, 0
- glucose and glucose-1-phosphate degradation: 1, 0
- superpathway of chorismate metabolism: 1, 0
- Tryptophan metabolism: 1, 0
- Synthesis and degradation of ketone bodies: 1, 0
- D-arabinose degradation II: 1, 0
- 4-hydroxyphenylacetate degradation: 1, 0
- sedoheptulose bisphosphate bypass: 1, 0
- L-lysine biosynthesis I: 1, 0
- Polyketide sugar unit biosynthesis: 1, 0
- D-Arginine and D-ornithine metabolism: 1, 0
- enterobacterial common antigen biosynthesis: 1, 0
- Chlorocyclohexane and chlorobenzene degradation: 1, 0
- acetyl-CoA fermentation to butanoate II: 1, 0
- Biosynthesis of ansamycins: 1, 0
- Caprolactam degradation: 1, 0
- colanic acid building blocks biosynthesis: 1, 0
- long-chain fatty acid activation: 1, 0
- N-Glycan biosynthesis: 1, 0
- S-adenosyl-L-methionine cycle I: 1, 0
- Ether lipid metabolism: 1, 0
- Glycosphingolipid biosynthesis - ganglio series: 1, 0
- Penicillin and cephalosporin biosynthesis: 1, 0
- UREA CYCLE: 1, 0
- Ascorbate and aldarate metabolism: 1, 0
- Biosynthesis of unsaturated fatty acids: 1, 0
- superpathway of cytosolic glycolysis (plants), pyruvate dehydrogenase and TCA cycle: 1, 0
- superpathway of fatty acid biosynthesis II (plant): 1, 0
- spermine and spermidine degradation I: 1, 0
- sulfide oxidation III (persulfide dioxygenase): 1, 0
- ATP biosynthesis: 1, 0
- L-leucine degradation I: 1, 0

Biomass reaction Biomass_Bacteria: 54.613 H2O + 59.98 ATP + 0.001787 NAD + 4.5e-05 NADH + 0.000335 NADPH + 0.000112 NADP + 0.000168 CoA + 0.01128 NH3 + 0.000223 FAD + 0.000223 Pyridoxal phosphate + 0.000223 S-Adenosyl-L-methionine + 0.000279 Acetyl-CoA + 0.2557 L-Glutamate + 0.000223 Heme + 0.003008 Mn2+ + 0.5953 Glycine + 0.003008 Zn2+ + 0.4991 L-Alanine + 0.2091 GTP + 0.3334 L-Lysine + 0.2342 L-Aspartate + 0.000223 GSH + 0.00376 Sulfate + 0.2874 L-Arginine + 0.1298 CTP + 0.2557 L-Glutamine + 0.2097 L-Serine + 0.000223 TPP + 0.003008 Cu2+ + 0.1493 L-Methionine + 0.1401 UTP + 0.004512 Ca2+ + 0.05523 L-Tryptophan + 0.18 L-Phenylalanine + 0.134 L-Tyrosine + 3.1e-05 Malonyl-CoA + 9.8e-05 Succinyl-CoA + 0.08899 L-Cysteine + 0.000223 Tetrahydrofolate + 0.004512 Cl- + 0.4378 L-Leucine + 0.02481 dATP + 0.03327 Putrescine + 0.0921 L-Histidine + 0.000223 5-10-Methylenetetrahydrofolate + 0.2148 L-Proline + 0.2342 L-Asparagine + 0.003008 Co2+ + 0.4119 L-Valine + 0.2465 L-Threonine + 0.000223 10-Formyltetrahydrofolate + 0.000223 Chorismate + 0.000223 Riboflavin + 0.02561 dGTP + 0.007519 Mg + 0.006744 Spermidine + 0.2823 L-Isoleucine + 0.000223 5-Methyltetrahydrofolate + 0.02561 dCTP + 0.02481 TTP + 0.000223 Siroheme + 5.5e-05 Bactoprenyl diphosphate + 0.006767 Fe2+ + 0.006767 fe3 + 0.001345 two linked disacharide tripeptide murein units (uncrosslinked, middle of chain) + 0.000605 two disacharide linked murein units, tripeptide crosslinked tetrapeptide (A2pm->D-ala) (middle of chain) + 0.005381 two linked disacharide tetrapeptide murein units (uncrosslinked, middle of chain) + 0.005448 two disacharide linked murein units, tetrapeptide corsslinked tetrapeptide (A2pm->D-ala) (middle of chain) + 0.000673 three disacharide linked murein units (tetrapeptide crosslinked tetrapeptide (A2pm->D-ala) & tetrapeptide corsslinked tetrapeptide (A2pm->D-ala)) (middle of chain) => 59.81 ADP + 58.8062 Phosphate + 0.7498 PPi + 59.81 H+ + Biomass